Clusters of the STRING functional association network
Organism: Dinothrombium tinctorium

Mixed, incl. Alcohol dehydrogenase [NAD(P)+] activity, and Fructose catabolism: B4U79_08644 (Retinal dehydrogenase 1-like protein); B4U79_15307 (Retinal dehydrogenase 1-like protein); B4U79_15218 (Retinal dehydrogenase 1-like protein); B4U79_01558 (3-oxoacyl-[acyl-carrier-protein] reductase FabG-like protein); B4U79_06993 (Retinal dehydrogenase 1-like protein); B4U79_10208 (3-oxoacyl-[acyl-carrier-protein] reductase FabG-like protein); B4U79_09279 (Quinone oxidoreductase-like protein); B4U79_02675 (Retinol dehydrogenase 12-like protein); B4U79_09887 (ADH_N domain-containing protein); B4U79_17777 (Zinc-binding alcohol dehydrogenase domain-containing protein 2-like pr); B4U79_17258 (Reticulon-4-interacting protein 1-like protein); B4U79_03791 (Dehydrogenase-like protein); B4U79_15656 (Retinal dehydrogenase 1-like protein); B4U79_07119 (Reticulon-4-interacting protein 1-like protein); B4U79_13719 (Reticulon-4-interacting protein 1-like protein); B4U79_14649 (Methionine aminopeptidase); B4U79_04156 (Methionine aminopeptidase); B4U79_01378 (Alcohol dehydrogenase class-3-like protein)
Mixed, incl. Synthesis of Lipoxins (LX), and Peptidase M24A, methionine aminopeptidase, subfamily 1: B4U79_15307 (Retinal dehydrogenase 1-like protein); B4U79_15218 (Retinal dehydrogenase 1-like protein); B4U79_09279 (Quinone oxidoreductase-like protein); B4U79_02675 (Retinol dehydrogenase 12-like protein); B4U79_17777 (Zinc-binding alcohol dehydrogenase domain-containing protein 2-like pr); B4U79_17258 (Reticulon-4-interacting protein 1-like protein); B4U79_03791 (Dehydrogenase-like protein); B4U79_15656 (Retinal dehydrogenase 1-like protein); B4U79_07119 (Reticulon-4-interacting protein 1-like protein); B4U79_13719 (Reticulon-4-interacting protein 1-like protein); B4U79_14649 (Methionine aminopeptidase); B4U79_04156 (Methionine aminopeptidase)
Synthesis of Lipoxins (LX), and Peptidase M24A, methionine aminopeptidase, subfamily 1: B4U79_15218 (Retinal dehydrogenase 1-like protein); B4U79_09279 (Quinone oxidoreductase-like protein); B4U79_17777 (Zinc-binding alcohol dehydrogenase domain-containing protein 2-like pr); B4U79_14649 (Methionine aminopeptidase); B4U79_04156 (Methionine aminopeptidase)
Diacylglycerol O-acyltransferase activity, and Cellular response to aldehyde: B4U79_06653 (O-acyltransferase); B4U79_04863 (Alcohol dehydrogenase class-3-like protein); B4U79_05549 (Diacylglycerol O-acyltransferase 1-like protein); B4U79_06597 (S-(hydroxymethyl)glutathione dehydrogenase); B4U79_11124 (S-formylglutathione hydrolase); B4U79_01109 (Retinol dehydrogenase 12-like isoform X2); B4U79_03978 (Uncharacterized protein)
Fructose catabolism, and Acetylserotonin O-methyltransferase, dimerisation domain: B4U79_02795 (ADP-dependent glucokinase-like protein); B4U79_16419 (Methyltransferase-like protein); B4U79_00504 (Aldehyde dehydrogenase); B4U79_01182 (Aldehyde dehydrogenase: cytosolic 2-like protein); B4U79_13006 (Retinal dehydrogenase 1-like protein); B4U79_02565 (Glycerate kinase-like protein); B4U79_18924 (Retinal dehydrogenase 1-like protein); B4U79_17076 (Methyltransferase-like protein); B4U79_05618 (Retinal dehydrogenase 1-like protein); B4U79_05619 (Retinal dehydrogenase 1-like protein); B4U79_04216 (L-azetidine-2-carboxylic acid acetyltransferase-like protein); B4U79_17641 (L-azetidine-2-carboxylic acid acetyltransferase-like protein); B4U79_07570 (N-acetylserotonin O-methyltransferase-like protein)
Mixed, incl. Acetylserotonin O-methyltransferase, dimerisation domain, and Acetyltransferase (GNAT) domain: B4U79_16419 (Methyltransferase-like protein); B4U79_00504 (Aldehyde dehydrogenase); B4U79_17076 (Methyltransferase-like protein); B4U79_04216 (L-azetidine-2-carboxylic acid acetyltransferase-like protein); B4U79_17641 (L-azetidine-2-carboxylic acid acetyltransferase-like protein); B4U79_07570 (N-acetylserotonin O-methyltransferase-like protein)
Fructose catabolism: B4U79_02795 (ADP-dependent glucokinase-like protein); B4U79_01182 (Aldehyde dehydrogenase: cytosolic 2-like protein); B4U79_13006 (Retinal dehydrogenase 1-like protein); B4U79_02565 (Glycerate kinase-like protein); B4U79_05618 (Retinal dehydrogenase 1-like protein); B4U79_05619 (Retinal dehydrogenase 1-like protein)
Lipoic acid metabolism, and trans-2-enoyl-CoA reductase (NADPH) activity: B4U79_09218 (Putative lipoyltransferase 2, mitochondrial); B4U79_02162 (Lipoyl synthase, mitochondrial); B4U79_13272 (Succinate--hydroxymethylglutarate CoA-transferase-like protein); B4U79_01613 (Trans-2-enoyl-CoA reductase: mitochondrial-like protein); B4U79_11194 (Trans-2-enoyl-CoA reductase: mitochondrial-like protein); B4U79_08459 (BPL/LPL catalytic domain-containing protein)
Mixed, incl. Keratinization, and Positive regulation of sequestering of triglyceride: B4U79_08519 (Uncharacterized protein); B4U79_00222 (Gastric triacylglycerol lipase-like protein 2); B4U79_16415 (AB hydrolase-1 domain-containing protein); B4U79_12235 (Palmitoyl-protein thioesterase 1-like protein); B4U79_16136 (Acyl-CoA synthetase-like protein); B4U79_08970 (Patatin-like phospholipase domain-containing protein 2); B4U79_06388 (Gastric triacylglycerol lipase-like protein 2); B4U79_02635 (Long-chain-fatty-acid--CoA ligase 5-like protein); B4U79_03947 (Gastric triacylglycerol lipase-like protein); B4U79_06070 (Abhydrolase domain-containing protein 4-like protein); B4U79_16795 (Perilipin-2-like protein); B4U79_02860 (Gastric triacylglycerol lipase-like protein 2); B4U79_06645 (Ras association domain-containing protein 1-like protein); B4U79_11808 (Patatin-like phospholipase domain-containing protein 2); B4U79_16425 (Long-chain-fatty-acid--CoA ligase 6-like protein); B4U79_06453 (Long-chain-fatty-acid--CoA ligase 1-like isoform X4); B4U79_12212 (Lysosomal acid lipase-like protein 3); B4U79_16861 (Long chain fatty acid CoA ligase-like protein); B4U79_02637 (Regulator of microtubule dynamics protein 2-like protein); B4U79_14984 (Long-chain-fatty-acid--CoA ligase 5-like protein); B4U79_03688 (Uncharacterized protein); B4U79_09870 (Uncharacterized protein); B4U79_00179 (Lysosomal acid lipase/cholesteryl ester hydrolase-like protein); B4U79_07064 (Long chain fatty acid CoA ligase-like protein); B4U79_10131 (Long-chain-fatty-acid--CoA ligase 6-like isoform X5); B4U79_07940 (Carnitine O-palmitoyltransferase 1: liver isoform-like protein); B4U79_04503 (Uncharacterized protein); B4U79_03587 (Long chain fatty acid CoA ligase-like protein); B4U79_01105 (Abhydrolase domain-containing protein 4-like protein); B4U79_07104 (Abhydrolase domain-containing protein-like protein); B4U79_14356 (Abhydrolase domain-containing protein-like protein); B4U79_02060 (Long-chain-fatty-acid--CoA ligase 3-like protein); B4U79_14086 (Krueppel-like factor 5); B4U79_11531 (Uncharacterized protein); B4U79_09367 (Abhydro_lipase domain-containing protein); B4U79_04677 (Patatin-like phospholipase domain-containing protein 2); B4U79_02932 (Long-chain-fatty-acid--CoA ligase 5-like protein); B4U79_00125 (Long chain fatty acid CoA ligase-like protein); B4U79_01672 (Uncharacterized protein)
Mixed, incl. Regulation of calcineurin-mediated signaling, and Serine/threonine-protein kinase Atg1-like: B4U79_13150 (Ser/thr kinase stk11 (Lkb1)-like protein); B4U79_06136 (Serine/threonine protein kinase-like protein); B4U79_09960 (Protein kinase domain-containing protein); B4U79_14055 (Protein kinase-like protein 6); B4U79_04795 (Serine/threonine protein kinase-like protein)
Mixed, incl. Positive regulation of sequestering of triglyceride, and Phosphatidic acid biosynthetic process: B4U79_08519 (Uncharacterized protein); B4U79_16415 (AB hydrolase-1 domain-containing protein); B4U79_12235 (Palmitoyl-protein thioesterase 1-like protein); B4U79_16136 (Acyl-CoA synthetase-like protein); B4U79_08970 (Patatin-like phospholipase domain-containing protein 2); B4U79_06388 (Gastric triacylglycerol lipase-like protein 2); B4U79_02635 (Long-chain-fatty-acid--CoA ligase 5-like protein); B4U79_03947 (Gastric triacylglycerol lipase-like protein); B4U79_06070 (Abhydrolase domain-containing protein 4-like protein); B4U79_16795 (Perilipin-2-like protein); B4U79_02860 (Gastric triacylglycerol lipase-like protein 2); B4U79_06645 (Ras association domain-containing protein 1-like protein); B4U79_11808 (Patatin-like phospholipase domain-containing protein 2); B4U79_16425 (Long-chain-fatty-acid--CoA ligase 6-like protein); B4U79_06453 (Long-chain-fatty-acid--CoA ligase 1-like isoform X4); B4U79_12212 (Lysosomal acid lipase-like protein 3); B4U79_16861 (Long chain fatty acid CoA ligase-like protein); B4U79_02637 (Regulator of microtubule dynamics protein 2-like protein); B4U79_14984 (Long-chain-fatty-acid--CoA ligase 5-like protein); B4U79_03688 (Uncharacterized protein); B4U79_09870 (Uncharacterized protein); B4U79_07064 (Long chain fatty acid CoA ligase-like protein); B4U79_10131 (Long-chain-fatty-acid--CoA ligase 6-like isoform X5); B4U79_07940 (Carnitine O-palmitoyltransferase 1: liver isoform-like protein); B4U79_04503 (Uncharacterized protein); B4U79_03587 (Long chain fatty acid CoA ligase-like protein); B4U79_01105 (Abhydrolase domain-containing protein 4-like protein); B4U79_07104 (Abhydrolase domain-containing protein-like protein); B4U79_14356 (Abhydrolase domain-containing protein-like protein); B4U79_02060 (Long-chain-fatty-acid--CoA ligase 3-like protein); B4U79_04677 (Patatin-like phospholipase domain-containing protein 2); B4U79_02932 (Long-chain-fatty-acid--CoA ligase 5-like protein); B4U79_00125 (Long chain fatty acid CoA ligase-like protein); B4U79_01672 (Uncharacterized protein)
Mixed, incl. Positive regulation of sequestering of triglyceride, and Phosphatidic acid biosynthetic process: B4U79_16415 (AB hydrolase-1 domain-containing protein); B4U79_12235 (Palmitoyl-protein thioesterase 1-like protein); B4U79_16136 (Acyl-CoA synthetase-like protein); B4U79_08970 (Patatin-like phospholipase domain-containing protein 2); B4U79_02635 (Long-chain-fatty-acid--CoA ligase 5-like protein); B4U79_06070 (Abhydrolase domain-containing protein 4-like protein); B4U79_16795 (Perilipin-2-like protein); B4U79_06645 (Ras association domain-containing protein 1-like protein); B4U79_11808 (Patatin-like phospholipase domain-containing protein 2); B4U79_16425 (Long-chain-fatty-acid--CoA ligase 6-like protein); B4U79_06453 (Long-chain-fatty-acid--CoA ligase 1-like isoform X4); B4U79_16861 (Long chain fatty acid CoA ligase-like protein); B4U79_02637 (Regulator of microtubule dynamics protein 2-like protein); B4U79_14984 (Long-chain-fatty-acid--CoA ligase 5-like protein); B4U79_03688 (Uncharacterized protein); B4U79_09870 (Uncharacterized protein); B4U79_07064 (Long chain fatty acid CoA ligase-like protein); B4U79_10131 (Long-chain-fatty-acid--CoA ligase 6-like isoform X5); B4U79_07940 (Carnitine O-palmitoyltransferase 1: liver isoform-like protein); B4U79_04503 (Uncharacterized protein); B4U79_03587 (Long chain fatty acid CoA ligase-like protein); B4U79_01105 (Abhydrolase domain-containing protein 4-like protein); B4U79_07104 (Abhydrolase domain-containing protein-like protein); B4U79_14356 (Abhydrolase domain-containing protein-like protein); B4U79_02060 (Long-chain-fatty-acid--CoA ligase 3-like protein); B4U79_04677 (Patatin-like phospholipase domain-containing protein 2); B4U79_02932 (Long-chain-fatty-acid--CoA ligase 5-like protein); B4U79_00125 (Long chain fatty acid CoA ligase-like protein); B4U79_01672 (Uncharacterized protein)
palmitoyl-CoA ligase activity, and ANL, N-terminal domain: B4U79_16415 (AB hydrolase-1 domain-containing protein); B4U79_12235 (Palmitoyl-protein thioesterase 1-like protein); B4U79_16136 (Acyl-CoA synthetase-like protein); B4U79_02635 (Long-chain-fatty-acid--CoA ligase 5-like protein); B4U79_06645 (Ras association domain-containing protein 1-like protein); B4U79_16425 (Long-chain-fatty-acid--CoA ligase 6-like protein); B4U79_06453 (Long-chain-fatty-acid--CoA ligase 1-like isoform X4); B4U79_16861 (Long chain fatty acid CoA ligase-like protein); B4U79_02637 (Regulator of microtubule dynamics protein 2-like protein); B4U79_14984 (Long-chain-fatty-acid--CoA ligase 5-like protein); B4U79_03688 (Uncharacterized protein); B4U79_09870 (Uncharacterized protein); B4U79_07064 (Long chain fatty acid CoA ligase-like protein); B4U79_10131 (Long-chain-fatty-acid--CoA ligase 6-like isoform X5); B4U79_07940 (Carnitine O-palmitoyltransferase 1: liver isoform-like protein); B4U79_04503 (Uncharacterized protein); B4U79_03587 (Long chain fatty acid CoA ligase-like protein); B4U79_02060 (Long-chain-fatty-acid--CoA ligase 3-like protein); B4U79_02932 (Long-chain-fatty-acid--CoA ligase 5-like protein); B4U79_00125 (Long chain fatty acid CoA ligase-like protein); B4U79_01672 (Uncharacterized protein)
palmitoyl-CoA ligase activity, and Long-chain fatty acid-CoA ligase activity: B4U79_16415 (AB hydrolase-1 domain-containing protein); B4U79_12235 (Palmitoyl-protein thioesterase 1-like protein); B4U79_02635 (Long-chain-fatty-acid--CoA ligase 5-like protein); B4U79_16425 (Long-chain-fatty-acid--CoA ligase 6-like protein); B4U79_16861 (Long chain fatty acid CoA ligase-like protein); B4U79_02637 (Regulator of microtubule dynamics protein 2-like protein); B4U79_14984 (Long-chain-fatty-acid--CoA ligase 5-like protein); B4U79_03688 (Uncharacterized protein); B4U79_07064 (Long chain fatty acid CoA ligase-like protein); B4U79_10131 (Long-chain-fatty-acid--CoA ligase 6-like isoform X5); B4U79_07940 (Carnitine O-palmitoyltransferase 1: liver isoform-like protein); B4U79_04503 (Uncharacterized protein); B4U79_03587 (Long chain fatty acid CoA ligase-like protein); B4U79_02060 (Long-chain-fatty-acid--CoA ligase 3-like protein); B4U79_02932 (Long-chain-fatty-acid--CoA ligase 5-like protein); B4U79_00125 (Long chain fatty acid CoA ligase-like protein)
Mixed, incl. palmitoyl-CoA ligase activity, and Vitamin K-dependent gamma-carboxylase: B4U79_12235 (Palmitoyl-protein thioesterase 1-like protein); B4U79_02635 (Long-chain-fatty-acid--CoA ligase 5-like protein); B4U79_02637 (Regulator of microtubule dynamics protein 2-like protein); B4U79_14984 (Long-chain-fatty-acid--CoA ligase 5-like protein); B4U79_03688 (Uncharacterized protein); B4U79_07064 (Long chain fatty acid CoA ligase-like protein); B4U79_10131 (Long-chain-fatty-acid--CoA ligase 6-like isoform X5); B4U79_03587 (Long chain fatty acid CoA ligase-like protein); B4U79_02060 (Long-chain-fatty-acid--CoA ligase 3-like protein); B4U79_02932 (Long-chain-fatty-acid--CoA ligase 5-like protein); B4U79_00125 (Long chain fatty acid CoA ligase-like protein)
palmitoyl-CoA ligase activity, and Vitamin K-dependent gamma-carboxylase: B4U79_12235 (Palmitoyl-protein thioesterase 1-like protein); B4U79_10131 (Long-chain-fatty-acid--CoA ligase 6-like isoform X5); B4U79_03587 (Long chain fatty acid CoA ligase-like protein); B4U79_02060 (Long-chain-fatty-acid--CoA ligase 3-like protein); B4U79_02932 (Long-chain-fatty-acid--CoA ligase 5-like protein); B4U79_00125 (Long chain fatty acid CoA ligase-like protein)
Patatin-like phospholipase domain-containing protein, and Phosphatidic acid biosynthetic process: B4U79_08970 (Patatin-like phospholipase domain-containing protein 2); B4U79_06070 (Abhydrolase domain-containing protein 4-like protein); B4U79_16795 (Perilipin-2-like protein); B4U79_11808 (Patatin-like phospholipase domain-containing protein 2); B4U79_01105 (Abhydrolase domain-containing protein 4-like protein); B4U79_07104 (Abhydrolase domain-containing protein-like protein)
Mixed, incl. Phytanoyl-CoA dioxygenase-like, and Plasmalogen biosynthesis: B4U79_12152 (Cytochrome P450 20A1-like protein); B4U79_16810 (Uncharacterized protein); B4U79_05664 (TELO2-interacting protein 2-like protein); B4U79_06895 (Phytanoyl-CoA dioxygenase: peroxisomal-like protein); B4U79_00801 (Phytanoyl-CoA dioxygenase: peroxisomal-like protein); B4U79_05136 (Uncharacterized protein); B4U79_16176 (Uncharacterized protein); B4U79_16504 (Uncharacterized protein); B4U79_18299 (Uncharacterized protein); B4U79_10803 (Uncharacterized protein); B4U79_00627 (CAP-Gly domain-containing linker protein 2-like protein); B4U79_04241 (Putative polyprenol reductase-like protein); B4U79_05510 (Cytochrome P450 302a1-like protein); B4U79_13931 (Alkylglycerone-phosphate synthase); B4U79_17553 (Cyclopropane-fatty-acyl-phospholipid synthase-like protein)
Phytanoyl-CoA dioxygenase-like, and Plasmalogen biosynthesis: B4U79_16810 (Uncharacterized protein); B4U79_05664 (TELO2-interacting protein 2-like protein); B4U79_06895 (Phytanoyl-CoA dioxygenase: peroxisomal-like protein); B4U79_00801 (Phytanoyl-CoA dioxygenase: peroxisomal-like protein); B4U79_05136 (Uncharacterized protein); B4U79_16176 (Uncharacterized protein); B4U79_16504 (Uncharacterized protein); B4U79_18299 (Uncharacterized protein); B4U79_13931 (Alkylglycerone-phosphate synthase); B4U79_17553 (Cyclopropane-fatty-acyl-phospholipid synthase-like protein)
Phytanoyl-CoA dioxygenase-like: B4U79_06895 (Phytanoyl-CoA dioxygenase: peroxisomal-like protein); B4U79_00801 (Phytanoyl-CoA dioxygenase: peroxisomal-like protein); B4U79_05136 (Uncharacterized protein); B4U79_16504 (Uncharacterized protein); B4U79_13931 (Alkylglycerone-phosphate synthase)
Mixed, incl. Polyprenol reductase activity, and Kelch motif: B4U79_12152 (Cytochrome P450 20A1-like protein); B4U79_10803 (Uncharacterized protein); B4U79_00627 (CAP-Gly domain-containing linker protein 2-like protein); B4U79_04241 (Putative polyprenol reductase-like protein); B4U79_05510 (Cytochrome P450 302a1-like protein)
Mixed, incl. Cytochrome b5, heme-binding site, and MOSC domain: B4U79_01557 (MOSC domain-containing protein); B4U79_01118 (MOSC domain-containing protein); B4U79_02071 (Sugar phosphate exchanger 2-like protein); B4U79_09707 (Cytochrome B5-like protein); B4U79_13589 (Glyoxalase domain-containing protein 4-like protein); B4U79_07432 (Cytochrome b5-like protein); B4U79_04122 (Cytochrome b5-like protein); B4U79_14464 (Hydroxyacylglutathione hydrolase-like protein); B4U79_09001 (Putative D-lactate dehydrogenase-like protein); B4U79_16032 (Sugar phosphate exchanger 2-like protein); B4U79_06569 (Persulfide dioxygenase ETHE1-like protein); B4U79_02083 (Cytochrome b5-like protein); B4U79_04653 (Putative sulfite oxidase-like protein); B4U79_04717 (Nitrate reductase-like [NADH]); B4U79_09944 (NADPH--cytochrome P450 reductase); B4U79_17967 (MOSC domain-containing protein); B4U79_14664 (Cytochrome b5 reductase 4-like isoform X5); B4U79_06115 (Uncharacterized protein); B4U79_04897 (Phosphate carrier protein-like protein); B4U79_11954 (NADH-cytochrome b5 reductase); B4U79_05783 (Uncharacterized protein); B4U79_12821 (Lactamase_B domain-containing protein)
Mixed, incl. Cytochrome b5, heme-binding site, and Metallo-beta-lactamase superfamily: B4U79_01557 (MOSC domain-containing protein); B4U79_09707 (Cytochrome B5-like protein); B4U79_13589 (Glyoxalase domain-containing protein 4-like protein); B4U79_07432 (Cytochrome b5-like protein); B4U79_04122 (Cytochrome b5-like protein); B4U79_14464 (Hydroxyacylglutathione hydrolase-like protein); B4U79_09001 (Putative D-lactate dehydrogenase-like protein); B4U79_06569 (Persulfide dioxygenase ETHE1-like protein); B4U79_02083 (Cytochrome b5-like protein); B4U79_04653 (Putative sulfite oxidase-like protein); B4U79_04717 (Nitrate reductase-like [NADH]); B4U79_09944 (NADPH--cytochrome P450 reductase); B4U79_14664 (Cytochrome b5 reductase 4-like isoform X5); B4U79_06115 (Uncharacterized protein); B4U79_04897 (Phosphate carrier protein-like protein); B4U79_11954 (NADH-cytochrome b5 reductase); B4U79_12821 (Lactamase_B domain-containing protein)
Cytochrome b5, heme-binding site, and Sulfide oxidation to sulfate: B4U79_01557 (MOSC domain-containing protein); B4U79_09707 (Cytochrome B5-like protein); B4U79_06569 (Persulfide dioxygenase ETHE1-like protein); B4U79_02083 (Cytochrome b5-like protein); B4U79_04653 (Putative sulfite oxidase-like protein); B4U79_04717 (Nitrate reductase-like [NADH]); B4U79_09944 (NADPH--cytochrome P450 reductase); B4U79_14664 (Cytochrome b5 reductase 4-like isoform X5); B4U79_06115 (Uncharacterized protein); B4U79_11954 (NADH-cytochrome b5 reductase)
Cytochrome b5, heme-binding site, and Hydrocarbon biosynthetic process: B4U79_01557 (MOSC domain-containing protein); B4U79_02083 (Cytochrome b5-like protein); B4U79_04717 (Nitrate reductase-like [NADH]); B4U79_09944 (NADPH--cytochrome P450 reductase); B4U79_14664 (Cytochrome b5 reductase 4-like isoform X5)
Lactate metabolic process, and Glyoxalase domain-containing protein 4: B4U79_13589 (Glyoxalase domain-containing protein 4-like protein); B4U79_14464 (Hydroxyacylglutathione hydrolase-like protein); B4U79_09001 (Putative D-lactate dehydrogenase-like protein); B4U79_04897 (Phosphate carrier protein-like protein); B4U79_12821 (Lactamase_B domain-containing protein)
Mixed, incl. Alanine, aspartate and glutamate metabolism, and Electron transport from NADPH to Ferredoxin: B4U79_03295 (Uncharacterized protein); B4U79_06489 (Uncharacterized protein); B4U79_12645 (Glutamine synthetase-like protein); B4U79_03338 (Glutamine synthetase 2 cytoplasmic-like protein); B4U79_05528 (Chondroitin proteoglycan 2-like protein); B4U79_06523 (Aldehyde dehydrogenase-like protein); B4U79_03133 (Aldedh domain-containing protein); B4U79_05771 (Hydroxylysine kinase-like isoform X2); B4U79_10276 (Hydroxylysine kinase-like isoform X2); B4U79_00512 (Delta-1-pyrroline-5-carboxylate synthase); B4U79_06146 (Cytosolic non-specific dipeptidase-like protein); B4U79_11600 (Putative carboxypeptidase PM20D1-like protein); B4U79_04544 (2-aminoethanethiol dioxygenase-like protein); B4U79_05917 (Aldehyde dehydrogenase); B4U79_02839 (Alpha-aminoadipic semialdehyde synthase-like protein); B4U79_07546 (Glutamine amidotransferase type-2 domain-containing protein); B4U79_12328 (2Fe-2S ferredoxin-type domain-containing protein); B4U79_04306 (NADPH:adrenodoxin oxidoreductase, mitochondrial); B4U79_05893 (L-asparaginase-like protein); B4U79_02499 (Glutamate decarboxylase-like protein); B4U79_02308 (Adrenodoxin-like protein); B4U79_12314 (Alanine--glyoxylate aminotransferase 2-like 1); B4U79_00294 (Glutamate dehydrogenase-like protein); B4U79_07348 (Putative N(4)-(Beta-N-acetylglucosaminyl)-L-asparaginase-like protein); B4U79_01376 (Glutamate decareboxylase-like protein); B4U79_05525 (CN hydrolase domain-containing protein); B4U79_07802 (Tryptophanase-like protein); B4U79_15641 (Glutamine synthetase-like protein); B4U79_04666 (Glutamine synthetase-like protein); B4U79_04667 (Glutamine synthetase-like protein); B4U79_04082 (Chondroitin proteoglycan 2-like protein); B4U79_09840 (Ornithine decarboxylase-like protein); B4U79_08781 (GABA transaminase GABA-TTC1-like protein); B4U79_04040 (Threonine aspartase 1-like isoform X1); B4U79_11385 (cGMP-dependent protein kinase: isozyme 1-like protein); B4U79_07541 (Peritrophin-1-like protein); B4U79_13722 (Beta-ureidopropionase-like protein); B4U79_05638 (Glutamate decarboxylase-like protein); B4U79_07414 (Glutamate decarboxylase-like protein); B4U79_03095 (Glutamate synthase 1-like protein); B4U79_03015 (Asparagine synthetase domain-containing protein 1-like isoform X1); B4U79_09424 (Histidine decarboxylase-like protein); B4U79_15592 (Aldehyde dehydrogenase: dimeric NADP-preferring-like protein)
Mixed, incl. Glutamate catabolic process, and Electron transport from NADPH to Ferredoxin: B4U79_06489 (Uncharacterized protein); B4U79_12645 (Glutamine synthetase-like protein); B4U79_03338 (Glutamine synthetase 2 cytoplasmic-like protein); B4U79_05528 (Chondroitin proteoglycan 2-like protein); B4U79_06523 (Aldehyde dehydrogenase-like protein); B4U79_03133 (Aldedh domain-containing protein); B4U79_05771 (Hydroxylysine kinase-like isoform X2); B4U79_00512 (Delta-1-pyrroline-5-carboxylate synthase); B4U79_06146 (Cytosolic non-specific dipeptidase-like protein); B4U79_11600 (Putative carboxypeptidase PM20D1-like protein); B4U79_04544 (2-aminoethanethiol dioxygenase-like protein); B4U79_05917 (Aldehyde dehydrogenase); B4U79_02839 (Alpha-aminoadipic semialdehyde synthase-like protein); B4U79_12328 (2Fe-2S ferredoxin-type domain-containing protein); B4U79_04306 (NADPH:adrenodoxin oxidoreductase, mitochondrial); B4U79_02499 (Glutamate decarboxylase-like protein); B4U79_02308 (Adrenodoxin-like protein); B4U79_12314 (Alanine--glyoxylate aminotransferase 2-like 1); B4U79_00294 (Glutamate dehydrogenase-like protein); B4U79_01376 (Glutamate decareboxylase-like protein); B4U79_05525 (CN hydrolase domain-containing protein); B4U79_07802 (Tryptophanase-like protein); B4U79_15641 (Glutamine synthetase-like protein); B4U79_04666 (Glutamine synthetase-like protein); B4U79_04667 (Glutamine synthetase-like protein); B4U79_04082 (Chondroitin proteoglycan 2-like protein); B4U79_09840 (Ornithine decarboxylase-like protein); B4U79_08781 (GABA transaminase GABA-TTC1-like protein); B4U79_11385 (cGMP-dependent protein kinase: isozyme 1-like protein); B4U79_07541 (Peritrophin-1-like protein); B4U79_13722 (Beta-ureidopropionase-like protein); B4U79_05638 (Glutamate decarboxylase-like protein); B4U79_07414 (Glutamate decarboxylase-like protein); B4U79_03095 (Glutamate synthase 1-like protein); B4U79_09424 (Histidine decarboxylase-like protein); B4U79_15592 (Aldehyde dehydrogenase: dimeric NADP-preferring-like protein)
